# Exopolysaccharide biosynthesis - Rhodococcus oxybenzonivorans
KEGG pathway roz00543
Organism: Rhodococcus oxybenzonivorans (Prokaryotes > Bacteria > Actinomycetota > Rhodococcus)
Genes are placed on KEGG's reference pathway by orthology. The organism may not use every step.
Only part of this genome's gene assignments is listed here.
Class: Metabolism > Glycan biosynthesis and metabolism

Extracellular polysaccharides or exopolysaccharides (EPS) are diverse macromolecules synthesized by microorganisms and secreted into the surrounding environment. Major parts of biofilms for bacterial communities are formed by exopolysaccharides, such as colonic acid, alginate, Psl polysaccharide, poly-N-acetyl-glucosamine and vibrio polysaccharide. Other examples of EPSs include amylovoran and stewartan in plant-pathogenic bacteria, as well as industrially used xanthan.

Genes
- CBI38_10580: undecaprenyl-phosphate alpha-N-acetylglucosaminyl 1-phosphate transferase [K02851; EC 2.7.8.33, 2.7.8.35]
